MapMan bin: Protein homeostasis > proteolysis > serine-type peptidase activities > S10-class serine carboxypeptidase (SCPL)
Species: Oropetium thomaeum
Database: MapMan bin assignment (PLAZA 5.0)
Identifier: 19.4.2.2
Parent bin: Protein homeostasis > proteolysis > serine-type peptidase activities

Genes assigned to this bin (36):
Ot_Chr1_g11148, Ot_Chr2_g05650, Ot_Chr3_g18790, Ot_Chr1_g20207, Ot_Chr1_gn30958, Ot_Chr1_gn30957, Ot_Chr7_g13316, Ot_Chr7_gn37798, Ot_Chr2_gn32565, Ot_Chr1_gn31041, Ot_Chr7_g10336, Ot_Chr3_g07169, Ot_Chr3_g22229, Ot_Chr4_gn35213, Ot_Chr5_g14110, Ot_Chr1_gn31416, Ot_Chr4_gn34934, Ot_Chr2_g05651, Ot_Chr5_g03745, Ot_Chr6_g08915, Ot_Chr6_g12153, Ot_Un100_gn39964, Ot_Chr1_gn31577, Ot_Chr6_g08759, Ot_Chr5_gn35962,
Ot_Chr9_g14469, Ot_Chr7_g13187, Ot_Chr1_g04489, Ot_Chr4_gn34913, Ot_Chr5_g15517, Ot_Un1_g16463, Ot_Chr2_g06103, Ot_Chr3_g22230, Ot_Chr2_g10719, Ot_Un100_gn39962, Ot_Chr2_gn32934
